D-gluconate degradation in Lepidothrix coronata

Class: Carbohydrate acid metabolism. Proteins placed by automatic annotation (unreviewed entries).

Member: gluconokinase (EC 2.7.1.12). Genes: IDNK (A0A6J0GIF2)
  D-gluconate + ATP = 6-phospho-D-gluconate + ADP + H(+) [RHEA:19433]
